# Peptidoglycan biosynthesis - Enterococcus mundtii
KEGG pathway emu00550
Organism: Enterococcus mundtii (Prokaryotes > Bacteria > Bacilli > Enterococcus)
Projected from a reference pathway through KEGG orthologs, so not all of it need apply to this organism.
Class: Metabolism > Glycan biosynthesis and metabolism

## Reactions
  UDP-N-acetyl-alpha-D-glucosamine => UDP-N-acetyl-3-(1-carboxyvinyl)-D-glucosamine. Phosphoenolpyruvate + UDP-N-acetyl-alpha-D-glucosamine <=> UDP-N-acetyl-3-(1-carboxyvinyl)-D-glucosamine + Orthophosphate (R00660, EC 2.5.1.7). Catalysed by UDP-N-acetylglucosamine 1-carboxyvinyltransferase: EMQU_1984, murAB (EMQU_0716).
  UDP-N-acetyl-3-(1-carboxyvinyl)-D-glucosamine => UDP-N-acetylmuramate. UDP-N-acetylmuramate + NAD+ <=> UDP-N-acetyl-3-(1-carboxyvinyl)-D-glucosamine + NADH + H+ (R03191, EC 1.3.1.98). Catalysed by UDP-N-acetylmuramate dehydrogenase: EMQU_2113.
  UDP-N-acetylmuramate => UDP-N-acetylmuramoyl-L-alanine. ATP + UDP-N-acetylmuramate + L-Alanine <=> ADP + Orthophosphate + UDP-N-acetylmuramoyl-L-alanine (R03193, EC 6.3.2.8). Catalysed by UDP-N-acetylmuramate--alanine ligase: murC (EMQU_1554).
  UDP-N-acetylmuramoyl-L-alanine => UDP-N-acetylmuramoyl-L-alanyl-D-glutamate. ATP + UDP-N-acetylmuramoyl-L-alanine + D-Glutamate <=> ADP + Orthophosphate + UDP-N-acetylmuramoyl-L-alanyl-D-glutamate (R02783, EC 6.3.2.9). Catalysed by UDP-N-acetylmuramoylalanine--D-glutamate ligase: murD (EMQU_0856).
  UDP-N-acetylmuramoyl-L-alanyl-D-glutamate => UDP-N-acetylmuramoyl-L-alanyl-gamma-D-glutamyl-L-lysine. ATP + UDP-N-acetylmuramoyl-L-alanyl-D-glutamate + L-Lysine <=> ADP + Orthophosphate + UDP-N-acetylmuramoyl-L-alanyl-gamma-D-glutamyl-L-lysine (R02786, EC 6.3.2.7). Catalysed by UDP-N-acetylmuramoyl-L-alanyl-D-glutamate-L-lysine ligase: EMQU_2676.
  UDP-N-acetylmuramoyl-L-alanyl-gamma-D-glutamyl-L-lysine + D-Alanyl-D-alanine => UDPMurNAc(oyl-L-Ala-D-gamma-Glu-L-Lys-D-Ala-D-Ala). ATP + UDP-N-acetylmuramoyl-L-alanyl-gamma-D-glutamyl-L-lysine + D-Alanyl-D-alanine <=> ADP + Orthophosphate + UDPMurNAc(oyl-L-Ala-D-gamma-Glu-L-Lys-D-Ala-D-Ala) (R04573, EC 6.3.2.10). Catalysed by UDP-N-acetylmuramoyl-tripeptide--D-alanyl-D-alanine ligase: murF (EMQU_0206), EMQU_0936.
  UDPMurNAc(oyl-L-Ala-D-gamma-Glu-L-Lys-D-Ala-D-Ala) + di-trans,poly-cis-Undecaprenyl phosphate => MurAc(oyl-L-Ala-D-gamma-Glu-L-Lys-D-Ala-D-Ala)-diphospho-undecaprenol. UDPMurNAc(oyl-L-Ala-D-gamma-Glu-L-Lys-D-Ala-D-Ala) + di-trans,poly-cis-Undecaprenyl phosphate <=> UMP + MurAc(oyl-L-Ala-D-gamma-Glu-L-Lys-D-Ala-D-Ala)-diphospho-undecaprenol (R05629, EC 2.7.8.13). Catalysed by phospho-N-acetylmuramoyl-pentapeptide-transferase: EMQU_0855.
  MurAc(oyl-L-Ala-D-gamma-Glu-L-Lys-D-Ala-D-Ala)-diphospho-undecaprenol => Undecaprenyl-diphospho-N-acetylmuramoyl-(N-acetylglucosamine)-L-alanyl-gamma-D-glutamyl-L-lysyl-D-alanyl-D-alanine. MurAc(oyl-L-Ala-D-gamma-Glu-L-Lys-D-Ala-D-Ala)-diphospho-undecaprenol + UDP-N-acetyl-alpha-D-glucosamine <=> Undecaprenyl-diphospho-N-acetylmuramoyl-(N-acetylglucosamine)-L-alanyl-gamma-D-glutamyl-L-lysyl-D-alanyl-D-alanine + UDP (R05662, EC 2.4.1.227). Catalysed by UDP-N-acetylglucosamine--N-acetylmuramyl-(pentapeptide) pyrophosphoryl-undecaprenol N-acetylglucosamine transferase: murG (EMQU_0857).
  Undecaprenyl-diphospho-N-acetylmuramoyl-(N-acetylglucosamine)-L-alanyl-gamma-D-glutamyl-L-lysyl-D-alanyl-D-alanine => Undecaprenyl-diphospho-N-acetylmuramoyl-(N-acetylglucosamine)-L-alanyl-D-isoglutaminyl-L-lysyl-D-alanyl-D-alanine. ATP + Undecaprenyl-diphospho-N-acetylmuramoyl-(N-acetylglucosamine)-L-alanyl-gamma-D-glutamyl-L-lysyl-D-alanyl-D-alanine + Ammonia <=> ADP + Orthophosphate + Undecaprenyl-diphospho-N-acetylmuramoyl-(N-acetylglucosamine)-L-alanyl-D-isoglutaminyl-L-lysyl-D-alanyl-D-alanine (R05030, EC 6.3.5.13). Catalysed by lipid II isoglutaminyl synthase (glutamine-hydrolysing): cobQ (EMQU_2364); lipid II isoglutaminyl synthase (glutamine-hydrolysing): EMQU_2363.
  UDP-N-acetylmuramoyl-L-alanyl-D-glutamate => UDP-N-acetylmuramoyl-L-alanyl-gamma-D-glutamyl-meso-2,6-diaminopimelate. ATP + UDP-N-acetylmuramoyl-L-alanyl-D-glutamate + meso-2,6-Diaminoheptanedioate <=> ADP + Orthophosphate + UDP-N-acetylmuramoyl-L-alanyl-gamma-D-glutamyl-meso-2,6-diaminopimelate (R02788, EC 6.3.2.13). Catalysed by UDP-N-acetylmuramoyl-L-alanyl-D-glutamate--2,6-diaminopimelate ligase: EMQU_2676.
  UDP-N-acetylmuramoyl-L-alanyl-gamma-D-glutamyl-meso-2,6-diaminopimelate + D-Alanyl-D-alanine => UDP-N-acetylmuramoyl-L-alanyl-D-glutamyl-6-carboxy-L-lysyl-D-alanyl-D-alanine. ATP + UDP-N-acetylmuramoyl-L-alanyl-gamma-D-glutamyl-meso-2,6-diaminopimelate + D-Alanyl-D-alanine <=> ADP + Orthophosphate + UDP-N-acetylmuramoyl-L-alanyl-D-glutamyl-6-carboxy-L-lysyl-D-alanyl-D-alanine (R04617, EC 6.3.2.10). Catalysed by UDP-N-acetylmuramoyl-tripeptide--D-alanyl-D-alanine ligase: murF, EMQU_0936.
  UDP-N-acetylmuramoyl-L-alanyl-D-glutamyl-6-carboxy-L-lysyl-D-alanyl-D-alanine + di-trans,poly-cis-Undecaprenyl phosphate => Undecaprenyl-diphospho-N-acetylmuramoyl-L-alanyl-D-glutamyl-meso-2,6-diaminopimeloyl-D-alanyl-D-alanine. UDP-N-acetylmuramoyl-L-alanyl-D-glutamyl-6-carboxy-L-lysyl-D-alanyl-D-alanine + di-trans,poly-cis-Undecaprenyl phosphate <=> UMP + Undecaprenyl-diphospho-N-acetylmuramoyl-L-alanyl-D-glutamyl-meso-2,6-diaminopimeloyl-D-alanyl-D-alanine (R05630, EC 2.7.8.13). Catalysed by phospho-N-acetylmuramoyl-pentapeptide-transferase: EMQU_0855.
  Undecaprenyl-diphospho-N-acetylmuramoyl-L-alanyl-D-glutamyl-meso-2,6-diaminopimeloyl-D-alanyl-D-alanine => Undecaprenyl-diphospho-N-acetylmuramoyl-(N-acetylglucosamine)-L-alanyl-D-glutamyl-meso-2,6-diaminopimeloyl-D-alanyl-D-alanine. Undecaprenyl-diphospho-N-acetylmuramoyl-L-alanyl-D-glutamyl-meso-2,6-diaminopimeloyl-D-alanyl-D-alanine + UDP-N-acetyl-alpha-D-glucosamine <=> Undecaprenyl-diphospho-N-acetylmuramoyl-(N-acetylglucosamine)-L-alanyl-D-glutamyl-meso-2,6-diaminopimeloyl-D-alanyl-D-alanine + UDP (R05032, EC 2.4.1.227). Catalysed by UDP-N-acetylglucosamine--N-acetylmuramyl-(pentapeptide) pyrophosphoryl-undecaprenol N-acetylglucosamine transferase: murG.
  UDP-N-acetyl-3-(1-carboxyvinyl)-D-glucosamine => UDP-N-acetylmuramate. UDP-N-acetylmuramate + NADP+ <=> UDP-N-acetyl-3-(1-carboxyvinyl)-D-glucosamine + NADPH + H+ (R03192, EC 1.3.1.98). Catalysed by UDP-N-acetylmuramate dehydrogenase: EMQU_2113.
  D-Alanine <=> D-Alanyl-D-alanine. ATP + 2 D-Alanine <=> ADP + Orthophosphate + D-Alanyl-D-alanine (R01150, EC 6.3.2.4). Catalysed by D-alanine-D-alanine ligase: EMQU_0205.
  di-trans,poly-cis-Undecaprenol => di-trans,poly-cis-Undecaprenyl phosphate. ATP + di-trans,poly-cis-Undecaprenol <=> ADP + di-trans,poly-cis-Undecaprenyl phosphate (R05626, EC 2.7.1.66). Catalysed by undecaprenol kinase: EMQU_1916.
  trans,trans-Farnesyl diphosphate => di-trans,poly-cis-Undecaprenyl diphosphate. trans,trans-Farnesyl diphosphate + 8 Isopentenyl diphosphate <=> di-trans,poly-cis-Undecaprenyl diphosphate + 8 Diphosphate (R06447, EC 2.5.1.31). Catalysed by undecaprenyl diphosphate synthase: EMQU_1682.
  di-trans,poly-cis-Undecaprenyl diphosphate => di-trans,poly-cis-Undecaprenyl phosphate. di-trans,poly-cis-Undecaprenyl diphosphate + H2O <=> di-trans,poly-cis-Undecaprenyl phosphate + Orthophosphate (R05627, EC 3.6.1.27). Catalysed by undecaprenyl-diphosphatase: EMQU_1215; undecaprenyl-diphosphatase: EMQU_2685.

## Other genes on the map
  EMQU_1306: penicillin-binding protein 1A [K05366; EC 2.4.99.28, 3.4.16.4]
  pbp2A (EMQU_2659): penicillin-binding protein 2A [K12555; EC 2.4.99.28, 3.4.16.4]
  pbp5 (EMQU_1462): penicillin binding protein 2 prime [K18149]
  EMQU_1904: D-alanyl-D-alanine carboxypeptidase [K07258; EC 3.4.16.4]
  EMQU_1157: D-alanyl-D-alanine carboxypeptidase [K07260; EC 3.4.17.14]
  EMQU_2618: D-alanyl-D-alanine carboxypeptidase [K07260; EC 3.4.17.14]
  pbp1B (EMQU_1942): penicillin-binding protein 1b [K03693]
  EMQU_0997: penicillin-binding protein 2B [K00687]
  EMQU_0854: penicillin-binding protein C [K12556]
